One subsystem of AGORA2 Aeromonas media ARB13, a genome-scale metabolic model of Aeromonas media ARB13, version 2.01: 22 reactions and 15 genes.

1. oxidoreductase, EC 1.14.13.-
   2-Octaprenyl-3-methyl-6-methoxy-1,4-benzoquinone + Nicotinamide adenine dinucleotide phosphate - reduced + O2 → Water + Nicotinamide adenine dinucleotide phosphate + 2-Octaprenyl-3-methyl-5-hydroxy-6-methoxy-1,4-benzoquinone  (cytosol)
   Genes: Aeromonas_media_ARB13__.RAST.CDS.736

2. 3-demethylubiquinone-9 3-o-methyltransferase, EC 2.1.1.64
   S-Adenosyl-L-methionine + 2-Octaprenyl-3-methyl-5-hydroxy-6-methoxy-1,4-benzoquinone ⇌ S-Adenosyl-L-homocysteine + Ubiquinone-8  (cytosol)
   Genes: Aeromonas_media_ARB13__.RAST.CDS.2715

3. Chorismate pyruvate lyase, EC 4.1.3.40
   chorismate → 4-hydroxybenzoate + Pyruvate  (cytosol)
   Genes: Aeromonas_media_ARB13__.RAST.CDS.3412

4. Hydroxybenzoate octaprenyltransferase, EC 2.5.1.39
   4-hydroxybenzoate + all-trans-Octaprenyl diphosphate → 3-Octaprenyl-4-hydroxybenzoate + Diphosphate  (cytosol)
   Genes: Aeromonas_media_ARB13__.RAST.CDS.3411

5. Octaprenyl-hydroxybenzoate decarboxylase, EC 4.1.1.-
   3-Octaprenyl-4-hydroxybenzoate + proton → 2-Octaprenylphenol + Carbon dioxide  (cytosol)
   Genes: Aeromonas_media_ARB13__.RAST.CDS.3247 or Aeromonas_media_ARB13__.RAST.CDS.1246

6. R04987, EC 1.14.13.-
   2-Octaprenylphenol + proton + Nicotinamide adenine dinucleotide phosphate - reduced + O2 → 2-Octaprenyl-6-hydroxyphenol + Water + Nicotinamide adenine dinucleotide phosphate  (cytosol)
   Genes: Aeromonas_media_ARB13__.RAST.CDS.3263

7. 2-octaprenyl-6-hydroxyphenol methylase, EC 2.1.1.222, 2.1.1.64
   2-Octaprenyl-6-hydroxyphenol + S-Adenosyl-L-methionine → 2-Octaprenyl-6-methoxyphenol + S-Adenosyl-L-homocysteine + proton  (cytosol)
   Genes: Aeromonas_media_ARB13__.RAST.CDS.2715

8. 2-octaprenyl-6-methoxyphenol hydroxylase, EC 1.14.13.-
   2-Octaprenyl-6-methoxyphenol + O2 → 2-Octaprenyl-6-methoxy-1,4-benzoquinone + Water  (cytosol)
   Genes: Aeromonas_media_ARB13__.RAST.CDS.1143

9. 2-octaprenyl-6-methoxyphenol hydroxylase (anaerobic), EC 1.14.13.-
   2-Octaprenyl-6-methoxyphenol + 2 ATP + 3 Water + Nicotinamide adenine dinucleotide → 2-Octaprenyl-6-methoxy-1,4-benzoquinol + 2 ADP + 3 proton + Nicotinamide adenine dinucleotide - reduced + 2 hydrogenphosphate  (cytosol)

10. 2-Octaprenyl-6-methoxy-benzoquinol methylase, EC 2.1.1.201
   2-Octaprenyl-6-methoxy-1,4-benzoquinol + S-Adenosyl-L-methionine → 2-Octaprenyl-3-methyl-6-methoxy- 1,4-benzoquinol + S-Adenosyl-L-homocysteine + proton  (cytosol)

11. 2-Octaprenyl-3-methyl-6-methoxy-1,4-benzoquinol hydroxylase (anaerobic), EC 1.14.13.-
   2-Octaprenyl-3-methyl-6-methoxy- 1,4-benzoquinol + 2 ATP + 3 Water + Nicotinamide adenine dinucleotide → 2-Octaprenyl-3-methyl-5-hydroxy-6-methoxy-1,4-benzoquinol + 2 ADP + 3 proton + Nicotinamide adenine dinucleotide - reduced + 2 hydrogenphosphate  (cytosol)

12. 3-Dimethylubiquinonol 3-methyltransferase, EC 2.1.1.64
   2-Octaprenyl-3-methyl-5-hydroxy-6-methoxy-1,4-benzoquinol + S-Adenosyl-L-methionine → S-Adenosyl-L-homocysteine + proton + Ubiquinol-8  (cytosol)

13. 2-Octaprenylphenol hydroxylase (anaerobic)
   2-Octaprenylphenol + 2 ATP + 3 Water + Nicotinamide adenine dinucleotide → 2-Octaprenyl-6-hydroxyphenol + 2 ADP + 3 proton + Nicotinamide adenine dinucleotide - reduced + 2 hydrogenphosphate  (cytosol)

14. isochorismate synthase, EC 5.4.99.6
   chorismate ⇌ Isochorismate  (cytosol)
   Genes: Aeromonas_media_ARB13__.RAST.CDS.3385 or Aeromonas_media_ARB13__.RAST.CDS.3126 or Aeromonas_media_ARB13__.RAST.CDS.3385

15. 2-succinyl-5-enolpyruvyl-6-hydroxy-3-cyclohexene-1-carboxylic-acid synthase, EC 2.2.1.9
   2-Oxoglutarate + proton + Isochorismate → 2-Succinyl-5-enolpyruvyl-6-hydroxy-3-cyclohexene-1-carboxylate + Carbon dioxide  (cytosol)
   Genes: Aeromonas_media_ARB13__.RAST.CDS.3386

16. 2-succinyl-6-hydroxy-2,4-cyclohexadiene-1-carboxylate synthase, EC 4.2.99.20
   2-Succinyl-5-enolpyruvyl-6-hydroxy-3-cyclohexene-1-carboxylate → 2-Succinyl-6-hydroxy-2,4-cyclohexadiene-1-carboxylate + Pyruvate  (cytosol)
   Genes: Aeromonas_media_ARB13__.RAST.CDS.3387

17. O-succinylbenzoate-CoA synthase, EC 4.2.1.-
   2-Succinyl-6-hydroxy-2,4-cyclohexadiene-1-carboxylate → Water + o-Succinylbenzoate  (cytosol)
   Genes: Aeromonas_media_ARB13__.RAST.CDS.3389

18. o-succinylbenzoate-CoA ligase, EC 6.2.1.26
   ATP + Coenzyme A + o-Succinylbenzoate → AMP + Diphosphate + O-Succinylbenzoyl-CoA  (cytosol)
   Genes: Aeromonas_media_ARB13__.RAST.CDS.3390

19. 1,4-dihydroxy-2-naphthoyl-CoA synthase
   proton + O-Succinylbenzoyl-CoA → 1,4-Dihydroxy-2-naphthoyl-CoA + Water  (cytosol)
   Genes: Aeromonas_media_ARB13__.RAST.CDS.3388

20. naphthoate synthase, EC 4.1.3.36
   O-Succinylbenzoyl-CoA → Coenzyme A + 1,4-Dihydroxy-2-naphthoate  (cytosol)
   Genes: Aeromonas_media_ARB13__.RAST.CDS.3388

21. 1,4-dihydroxy-2-naphthoate octaprenyltransferase, EC 2.5.1.74
   1,4-Dihydroxy-2-naphthoate + proton + all-trans-Octaprenyl diphosphate → 2-Demethylmenaquinol 8 + Carbon dioxide + Diphosphate  (cytosol)

22. S-adenosylmethione:2-demthylmenaquinole methyltransferase (menaquinone 8), EC 2.1.1.163
   2-Demethylmenaquinol 8 + S-Adenosyl-L-methionine → S-Adenosyl-L-homocysteine + proton + Menaquinol 8  (cytosol)

Subsystem: Ubiquinone and other terpenoid-quinone biosynthesis